# Biosynthesis of vancomycin group antibiotics - Streptomyces aureoverticillatus
KEGG pathway saov01055
Organism: Streptomyces aureoverticillatus (Prokaryotes > Bacteria > Actinomycetota > Streptomyces)
Projected from a reference pathway through KEGG orthologs, so not all of it need apply to this organism.
Class: Metabolism > Metabolism of terpenoids and polyketides

## Reactions
  dTDP-glucose => dTDP-4-oxo-6-deoxy-D-glucose. dTDP-glucose <=> dTDP-4-oxo-6-deoxy-D-glucose + H2O (R06513, EC 4.2.1.46). Catalysed by dTDP-glucose 4,6-dehydratase: rfbB (G3H79_01940).
  dTDP-3,4-dioxo-2,6-dideoxy-D-glucose => dTDP-3-amino-2,3,6-trideoxy-4-keto-D-glucose. dTDP-3,4-dioxo-2,6-dideoxy-D-glucose + L-Glutamate <=> dTDP-3-amino-2,3,6-trideoxy-4-keto-D-glucose + 2-Oxoglutarate (R06631, EC 2.6.1.-). Catalysed by dTDP-3-amino-2,3,6-trideoxy-4-keto-D-glucose/dTDP-3-amino-3,4,6-trideoxy-alpha-D-glucose/dTDP-2,6-dideoxy-D-kanosamine transaminase: G3H79_01880.
  dTDP-3-amino-2,3,6-trideoxy-4-keto-D-glucose => dTDP-3-amino-2,3,6-trideoxy-C-methyl-D-erythro-hexopyranos-4-ulose. dTDP-3-amino-2,3,6-trideoxy-4-keto-D-glucose + S-Adenosyl-L-methionine <=> dTDP-3-amino-2,3,6-trideoxy-C-methyl-D-erythro-hexopyranos-4-ulose + S-Adenosyl-L-homocysteine (R06627). Catalysed by methylation protein EvaC: G3H79_01960.
